Propanoate metabolism in Erwinia sp. (strain Ejp617)
Subsystem of Path2Models BMID000000142661, a genome-scale metabolic model of Erwinia sp. (strain Ejp617). It holds 18 reactions and 16 genes.
The model assigns no subsystems; reactions are grouped by the KEGG pathway of their KEGG reaction, so a group may be only a fragment of its pathway. Arrows are two-way because the pipeline did not curate directions.

- CoA + acetoacetyl-CoA(4-) <=> 2 acetyl-CoA(4-) in the intracellular. Acetyl-CoA:acetyl-CoA C-acetyltransferase (EC 2.3.1.16, 2.3.1.9), encoded by EJP617_02970. KEGG R00238.
- CoA + 3-oxopropanoate + NAD(+) <=> NADH(2-) + CO(2) + acetyl-CoA(4-) in the intracellular. 3-Oxopropanoate:NAD+ oxidoreductase (decarboxylating, CoA-acetylating) (EC 1.2.1.-, 1.2.1.18, 1.2.1.27), encoded by EJP617_09840. KEGG R00705.
- CO(2) + acetyl-CoA(4-) + NADPH <=> CoA + 3-oxopropanoate + NADP(+) in the intracellular. 3-Oxopropanoate:NADP+ oxidoreductase (decarboxylating, CoA-acetylating) (EC 1.2.1.-, 1.2.1.18), encoded by EJP617_09840. KEGG R00706.
- 3-oxopropanoate + L-glutamate <=> beta-alanine zwitterion + 2-oxoglutarate in the intracellular. beta-alanine:2-oxoglutarate aminotransferase (EC 2.6.1.19, 2.6.1.55), encoded by EJP617_34460. KEGG R00908.
- 3-oxopropanoate + L-alanine zwitterion <=> beta-alanine zwitterion + pyruvate in the intracellular. L-Alanine:3-oxopropanoate aminotransferase (EC 2.6.1.18), encoded by EJP617_34460. KEGG R00907.
- H(+) + malonyl-CoA(5-) + NADPH <=> CoA + 3-oxopropanoate + NADP(+) in the intracellular. 3-oxopropanoate:NADP+ oxidoreductase (CoA-malonylating) (EC 1.2.1.-, 1.2.1.18, 1.2.1.75), encoded by EJP617_09840. KEGG R00740.
- H(+) + malonyl-CoA(5-) + ADP + phosphate <=> acetyl-CoA(4-) + ATP + bicarbonate in the intracellular. Acetyl-CoA:carbon-dioxide ligase (ADP-forming) (EC 6.4.1.2), encoded by EJP617_02030 or EJP617_14470 or EJP617_14480 or EJP617_34630. KEGG R00742.
- CoA + NAD(+) + (S)-methylmalonate semialdehyde <=> NADH(2-) + CO(2) + propionyl-CoA(4-) in the intracellular. (S)-Methylmalonate semialdehyde:NAD+ oxidoreductase (CoA-propanoylating) (EC 1.2.1.27), encoded by EJP617_09840. KEGG R00935.
- H(+) + NADH(2-) + (R)-methylmalonyl-CoA(5-) <=> CoA + NAD(+) + (S)-methylmalonate semialdehyde in the intracellular. 3-Oxopropanoate:NAD+ oxidoreductase (decarboxylating, CoA-acetylating) (EC 1.2.1.18), encoded by EJP617_09840. KEGG R03381.
- CoA + propanoyl phosphate <=> propionyl-CoA(4-) + phosphate in the intracellular. propanoyl-CoA:phosphate propanoyltransferase (EC 2.3.1.8, 2.3.1.n10), encoded by EJP617_34430. KEGG R00921.
- H(+) + AMP + propionyl-CoA(4-) <=> CoA + propanoyl-AMP(1-) in the intracellular. Propionyladenylate:CoA propionyltransferase (EC 6.2.1.1, 6.2.1.17), encoded by EJP617_07610. KEGG R00926.
- H(+) + ATP + propionate <=> diphosphate(3-) + propanoyl-AMP(1-) in the intracellular. ATP:propanoate adenylyltransferase (EC 2.8.3.1, 6.2.1.1, 6.2.1.17), encoded by EJP617_07610. KEGG R01354.
- H2O + acryloyl-CoA(4-) <=> 3-hydroxypropanoyl-CoA(4-) in the intracellular. 3-Hydroxypropionyl-CoA hydro-lyase (EC 4.2.1.116, 4.2.1.17), encoded by EJP617_14310 or EJP617_34880. KEGG R03045.
- methylglyoxal + phosphate <=> glycerone phosphate in the intracellular. glycerone-phosphate phosphate-lyase (methylglyoxal-forming) (EC 4.2.3.3), encoded by EJP617_24930. KEGG R01016.
- (2S,3R)-3-hydroxybutane-1,2,3-tricarboxylate <=> (Z)-but-2-ene-1,2,3-tricarboxylate + H2O in the intracellular. (2S,3R)-3-Hydroxybutane-1,2,3-tricarboxylate hydro-lyase (EC 4.2.1.99), encoded by EJP617_02760. KEGG R04425.
- ATP + propionate <=> propanoyl phosphate + ADP in the intracellular. ATP:propanoate phosphotransferase (EC 2.7.2.1, 2.7.2.15), encoded by EJP617_34420. KEGG R01353.
- ADP + phosphate + succinyl-CoA(5-) <=> CoA + succinate(2-) + ATP in the intracellular. Succinate:CoA ligase (ADP-forming) (EC 6.2.1.4, 6.2.1.5), encoded by EJP617_22930 or EJP617_22940. KEGG R00405.
- H(+) + CoA + succinate(2-) + GTP <=> GDP(2-) + phosphate + succinyl-CoA(5-) in the intracellular. Succinate:CoA ligase (GDP-forming) (EC 6.2.1.4), encoded by EJP617_22930 or EJP617_22940. KEGG R00432.

Genes: EJP617_22930, EJP617_22940, EJP617_02970, EJP617_09840, EJP617_14310, EJP617_34880, EJP617_34460, EJP617_24930, EJP617_02030, EJP617_14470, EJP617_14480, EJP617_34630, EJP617_34430, EJP617_02760, EJP617_07610, EJP617_34420